Phospholipid metabolism in Rhizobium azibense

Class: Lipid metabolism. Proteins placed by automatic annotation (unreviewed entries).

Member: acyl phosphate:glycerol-3-phosphate acyltransferase (EC 2.3.1.275). Genes: plsY (EV130_108257, A0A4R3QSF5)
  an acyl phosphate + sn-glycerol 3-phosphate = a 1-acyl-sn-glycero-3-phosphate + phosphate [RHEA:34075]
Member: phosphate acyltransferase (EC 2.3.1.274). Genes: plsX (EV130_108172, A0A4R3QLY6)
  a fatty acyl-[ACP] + phosphate = an acyl phosphate + holo-[ACP] [RHEA:42292]
